Murein Recycling in Campylobacter pinnipediorum subsp pinnipediorum RM17260
Subsystem of EMBL GEMs Campylobacter pinnipediorum subsp pinnipediorum RM17260, a genome-scale metabolic model of Campylobacter pinnipediorum subsp pinnipediorum RM17260. It holds 7 reactions and 8 genes.
The model file names no subsystems; reactions are grouped by the subsystem or pathway that their identifiers have in BiGG, VMH, KEGG or MetaCyc, so a group may be only a fragment of its pathway.

1. Murein L,D-endopeptidase (murein5px3p) (periplasm) (MLDEP2pp)
   H2O + Two disacharide linked murein units, pentapeptide corsslinked tripeptide (A2pm->A2pm) (middle of chain) → Two linked disacharide pentapeptide and tripeptide murein units (uncrosslinked, middle of chain)  (periplasm)
   Genes: WP_069632681.1 or WP_078440540.1 or WP_078440571.1 or WP_078440754.1 or WP_078440938.1

2. Murein lytic transglycosylase (murein3p3p) (periplasm) (MLTGY3pp)
   Two linked disacharide tripeptide murein units (uncrosslinked, middle of chain) → 2 N-Acetyl-D-glucosamine(anhydrous)N-Acetylmuramyl-tripeptide  (periplasm)
   Genes: WP_069638122.1 or WP_078387923.1

3. N-Acetyl-D-glucosamine(anhydrous)N-Acetylmuramyl-tripeptide amidase (periplasm) (AGM3PApp)
   N-Acetyl-D-glucosamine(anhydrous)N-Acetylmuramyl-tripeptide + H2O → L-alanine-D-glutamate-meso-2,6-diaminoheptanedioate + N-Acetyl-D-glucosamine(anhydrous)N-Acetylmuramic acid  (periplasm)

4. Tripeptide (LalaDgluMdap) transport via ABC system (periplasm) (3PEPTabcpp)
   ATP [cytosol] + H2O [cytosol] + L-alanine-D-glutamate-meso-2,6-diaminoheptanedioate [periplasm] → L-alanine-D-glutamate-meso-2,6-diaminoheptanedioate [cytosol] + ADP [cytosol] + H+ [cytosol] + Phosphate [cytosol]

5. L-alanyl-gamma-D-glutamyl-meso-diaminopimelate hydrolase (LADGMDH)
   L-alanine-D-glutamate-meso-2,6-diaminoheptanedioate + H2O → Meso-2,6-Diaminoheptanedioate + L-alanine-D-glutamate  (cytosol)

6. L-alanyl-gamma-glutamate epimerase (ALAGLUE), EC 5.1.1.20
   L-alanine-D-glutamate ⇌ L-alanine-L-glutamate  (cytosol)

7. L-alanyl-gamma-L-glutamate peptidase (LALGP), EC 3.4.13.18
   L-alanine-L-glutamate + H2O → L-Alanine + L-Glutamate  (cytosol)
   Genes: WP_078406000.1